Glycine, serine, alanine, and threonine metabolism in Enterococcus gallinarum ERR2221362
Subsystem of AGORA2 Enterococcus gallinarum ERR2221362, a genome-scale metabolic model of Enterococcus gallinarum ERR2221362, version 2.01. It holds 14 reactions and 17 genes.

1. aspartate kinase, irreversible
   L-aspartate + ATP → 4-Phospho-L-aspartate + ADP  (cytosol)
   Genes: ERR2221362.contigs.RAST.CDS.722

2. aspartate-semialdehyde dehydrogenase, EC 1.2.1.11
   L-Aspartate 4-semialdehyde + NADP+ + phosphate ⇌ 4-Phospho-L-aspartate + H+ + NADPH  (cytosol)
   Genes: ERR2221362.contigs.RAST.CDS.1018

3. Choline sulfate sulfohydrolase, EC 3.1.6.6
   Choline sulfate + H2O → Choline + H+ + sulfate  (cytosol)
   Genes: ERR2221362.contigs.RAST.CDS.1127

4. glycine cleavage complex, EC 2.1.2.10
   S-Aminomethyldihydrolipoylprotein + 5,6,7,8-Tetrahydrofolate → Dihydrolipolprotein + 5,10-Methylenetetrahydrofolate + Ammonium  (cytosol)
   Genes: unknown gene and ERR2221362.contigs.RAST.CDS.847

5. glycine-cleavage complex, EC 1.8.1.4
   Dihydrolipolprotein + NAD+ → H+ + Lipoylprotein + NADH  (cytosol)
   Genes: (unknown gene and ERR2221362.contigs.RAST.CDS.847) or (ERR2221362.contigs.RAST.CDS.847 and unknown genes

6. Glycine Hydroxymethyltransferase, Reversible, EC 2.1.2.1
   L-serine + 5,6,7,8-Tetrahydrofolate ⇌ Glycine + H2O + 5,10-Methylenetetrahydrofolate  (cytosol)
   Genes: ERR2221362.contigs.RAST.CDS.842

7. homoserine dehydrogenase (NADH), EC 1.1.1.3
   L-homoserine + NAD+ ⇌ L-Aspartate 4-semialdehyde + H+ + NADH  (cytosol)
   Genes: ERR2221362.contigs.RAST.CDS.2443

8. homoserine dehydrogenase (NADPH), EC 1.1.1.3
   L-homoserine + NADP+ ⇌ L-Aspartate 4-semialdehyde + H+ + NADPH  (cytosol)
   Genes: ERR2221362.contigs.RAST.CDS.2443

9. homoserine kinase, EC 2.7.1.39
   ATP + L-homoserine → ADP + H+ + O-phosphonato-L-homoserine(2-)  (cytosol)
   Genes: ERR2221362.contigs.RAST.CDS.2445

10. Threonine Synthase, EC 4.2.3.1
   H2O + O-phosphonato-L-homoserine(2-) → phosphate + L-threonine  (cytosol)
   Genes: ERR2221362.contigs.RAST.CDS.2444

11. L-threonine dehydrogenase, EC 1.1.1.103
   NAD+ + L-threonine → L-2-amino-3-oxobutanoic acid + H+ + NADH  (cytosol)
   Genes: ERR2221362.contigs.RAST.CDS.1625

12. L-Threonine Deaminase, EC 4.3.1.19
   L-threonine → 2-Oxobutanoate + Ammonium  (cytosol)
   Genes: ERR2221362.contigs.RAST.CDS.2069 or ERR2221362.contigs.RAST.CDS.2341

13. 3-Phospho-D-glycerateNAD+ 2-oxidoreductase, EC 1.1.1.95
   3-Phospho-D-glycerate + NAD+ ⇌ 3-phosphonatooxypyruvate(3-) + H+ + NADH  (cytosol)
   Genes: ERR2221362.contigs.RAST.CDS.1006 or ERR2221362.contigs.RAST.CDS.1179 or ERR2221362.contigs.RAST.CDS.2190 or ERR2221362.contigs.RAST.CDS.3040 or ERR2221362.contigs.RAST.CDS.1265

14. Phosphoserine Transaminase, EC 2.6.1.52
   3-phosphonatooxypyruvate(3-) + L-glutamate → 2-Oxoglutarate + O-Phospho-L-serine  (cytosol)
   Genes: ERR2221362.contigs.RAST.CDS.1005

Genes: ERR2221362.contigs.RAST.CDS.1018, ERR2221362.contigs.RAST.CDS.722, ERR2221362.contigs.RAST.CDS.1127, ERR2221362.contigs.RAST.CDS.847, ERR2221362.contigs.RAST.CDS.842, ERR2221362.contigs.RAST.CDS.2443, ERR2221362.contigs.RAST.CDS.2445, ERR2221362.contigs.RAST.CDS.1006, ERR2221362.contigs.RAST.CDS.1179, ERR2221362.contigs.RAST.CDS.2190, ERR2221362.contigs.RAST.CDS.3040, ERR2221362.contigs.RAST.CDS.1265, ERR2221362.contigs.RAST.CDS.1005, ERR2221362.contigs.RAST.CDS.1625, ERR2221362.contigs.RAST.CDS.2069, ERR2221362.contigs.RAST.CDS.2341, ERR2221362.contigs.RAST.CDS.2444